Pentose phosphate pathway - Cellulosimicrobium cellulans
KEGG pathway cceu00030
Organism: Cellulosimicrobium cellulans (Prokaryotes > Bacteria > Actinomycetota > Cellulosimicrobium)
Projected from a reference pathway through KEGG orthologs, so not all of it need apply to this organism.
Class: Metabolism > Carbohydrate metabolism

Pentose phosphate pathway (Pentose phosphate cycle) (module M00004, complete in this genome):
Step 1: beta-D-Glucose 6-phosphate => D-Glucono-1,5-lactone 6-phosphate. beta-D-Glucose 6-phosphate + NADP+ <=> D-Glucono-1,5-lactone 6-phosphate + NADPH + H+ (R02736, EC 1.1.1.363, 1.1.1.49). Catalysed by glucose-6-phosphate 1-dehydrogenase: CBR64_19085. Alternatively: beta-D-Glucose 6-phosphate + NAD+ <=> D-Glucono-1,5-lactone 6-phosphate + NADH + H+ (R10907, EC 1.1.1.363). Catalysed by glucose-6-phosphate 1-dehydrogenase: CBR64_19085.
Step 2: D-Glucono-1,5-lactone 6-phosphate => 6-Phospho-D-gluconate. D-Glucono-1,5-lactone 6-phosphate + H2O <=> 6-Phospho-D-gluconate (R02035, EC 3.1.1.31). Catalysed by 6-phosphogluconolactonase: CBR64_19095.
Step 3: 6-Phospho-D-gluconate => D-Ribulose 5-phosphate. 6-Phospho-D-gluconate + NADP+ <=> D-Ribulose 5-phosphate + CO2 + NADPH + H+ (R01528, EC 1.1.1.44). Catalysed by 6-phosphogluconate dehydrogenase: CBR64_07660, CBR64_17620. Alternatively: 6-Phospho-D-gluconate + NAD+ <=> D-Ribulose 5-phosphate + CO2 + NADH + H+ (R10221, EC 1.1.1.343). Catalysed by 6-phosphogluconate dehydrogenase: CBR64_07660, CBR64_17620.
Step 4: D-Ribulose 5-phosphate <=> D-Xylulose 5-phosphate (R01529, EC 5.1.3.1). Catalysed by ribulose-phosphate 3-epimerase: CBR64_18315, CBR64_07470.
Step 5: From the product of step 3: D-Ribulose 5-phosphate <=> D-Ribose 5-phosphate. D-Ribose 5-phosphate <=> D-Ribulose 5-phosphate (R01056, EC 5.3.1.6). Catalysed by ribose 5-phosphate isomerase B: CBR64_16005.
Step 6: D-Ribose 5-phosphate + D-Xylulose 5-phosphate <=> Sedoheptulose 7-phosphate + D-Glyceraldehyde 3-phosphate. Sedoheptulose 7-phosphate + D-Glyceraldehyde 3-phosphate <=> D-Ribose 5-phosphate + D-Xylulose 5-phosphate (R01641, EC 2.2.1.1). Catalysed by transketolase: CBR64_19075.
Step 7: Sedoheptulose 7-phosphate + D-Glyceraldehyde 3-phosphate <=> D-Erythrose 4-phosphate + D-Fructose 6-phosphate (R08575, EC 2.2.1.2). Catalysed by transaldolase: CBR64_19080.
Step 8: D-Erythrose 4-phosphate + D-Xylulose 5-phosphate <=> D-Fructose 6-phosphate + D-Glyceraldehyde 3-phosphate. D-Fructose 6-phosphate + D-Glyceraldehyde 3-phosphate <=> D-Erythrose 4-phosphate + D-Xylulose 5-phosphate (R01067, EC 2.2.1.1). Catalysed by transketolase: CBR64_19075.
Step 9: D-Fructose 6-phosphate <=> alpha-D-Glucose 6-phosphate. alpha-D-Glucose 6-phosphate <=> D-Fructose 6-phosphate (R13199, EC 5.3.1.9). Catalysed by glucose-6-phosphate isomerase: CBR64_05335.
Step 10: alpha-D-Glucose 6-phosphate <=> beta-D-Glucose 6-phosphate (R02739, EC 5.3.1.9). Catalysed by glucose-6-phosphate isomerase: CBR64_05335.

Formaldehyde assimilation, ribulose monophosphate pathway (module M00345, partly present):
Step 1: D-Ribulose 5-phosphate + Formaldehyde <=> D-arabino-Hex-3-ulose 6-phosphate. Reaction R05338. No gene is listed for this step.
Step 2: D-arabino-Hex-3-ulose 6-phosphate <=> D-Fructose 6-phosphate. Reaction R05339. No gene is listed for this step.
Step 3: D-Fructose 6-phosphate => D-Fructose 1,6-bisphosphate. ATP + D-Fructose 6-phosphate <=> ADP + D-Fructose 1,6-bisphosphate (R00756, EC 2.7.1.11). Catalysed by ATP-dependent phosphofructokinase / diphosphate-dependent phosphofructokinase: CBR64_19230.
Step 4: D-Fructose 1,6-bisphosphate <=> D-Glyceraldehyde 3-phosphate. D-Fructose 1,6-bisphosphate <=> Glycerone phosphate + D-Glyceraldehyde 3-phosphate (R01068, EC 4.1.2.13). Catalysed by fructose-bisphosphate aldolase, class II: CBR64_10875, CBR64_06715.

Further reactions:
  2-Dehydro-3-deoxy-6-phospho-D-gluconate <=> D-Glyceraldehyde 3-phosphate + Pyruvate (R05605, EC 4.1.2.14). Catalysed by 2-dehydro-3-deoxyphosphogluconate aldolase / (4S)-4-hydroxy-2-oxoglutarate aldolase: CBR64_14615.
  D-Ribose 5-phosphate <=> 5-Phospho-alpha-D-ribose 1-diphosphate. ATP + D-Ribose 5-phosphate <=> AMP + 5-Phospho-alpha-D-ribose 1-diphosphate (R01049, EC 2.7.6.1). Catalysed by ribose-phosphate pyrophosphokinase: CBR64_03235.
  2-Dehydro-3-deoxy-D-gluconate => 2-Dehydro-3-deoxy-6-phospho-D-gluconate. ATP + 2-Dehydro-3-deoxy-D-gluconate <=> ADP + 2-Dehydro-3-deoxy-6-phospho-D-gluconate (R01541, EC 2.7.1.45). Catalysed by 2-dehydro-3-deoxygluconokinase: CBR64_14620.
  D-Xylulose 5-phosphate => D-Glyceraldehyde 3-phosphate. D-Xylulose 5-phosphate + Orthophosphate <=> Acetyl phosphate + D-Glyceraldehyde 3-phosphate + H2O (R01621, EC 4.1.2.9). Catalysed by xylulose-5-phosphate/fructose-6-phosphate phosphoketolase: CBR64_13865.
  D-Fructose 6-phosphate <=> D-Fructose 1,6-bisphosphate. Diphosphate + D-Fructose 6-phosphate <=> Orthophosphate + D-Fructose 1,6-bisphosphate (R00764, EC 2.7.1.90). Catalysed by diphosphate-dependent phosphofructokinase: CBR64_20140; ATP-dependent phosphofructokinase / diphosphate-dependent phosphofructokinase: CBR64_19230.
  alpha-D-Glucose 6-phosphate <=> beta-D-Fructose 6-phosphate (R02740, EC 5.3.1.9). Catalysed by glucose-6-phosphate isomerase: CBR64_05335.
  D-Gluconic acid => 6-Phospho-D-gluconate. ATP + D-Gluconic acid <=> ADP + 6-Phospho-D-gluconate (R01737, EC 2.7.1.12). Catalysed by gluconokinase: CBR64_05610.
  D-Ribose <=> D-Ribose 5-phosphate. ATP + D-Ribose <=> ADP + D-Ribose 5-phosphate (R01051, EC 2.7.1.15). Catalysed by ribokinase: CBR64_19715, CBR64_06085, CBR64_06735.
  alpha-D-Ribose 1-phosphate <=> D-Ribose 5-phosphate (R01057, EC 5.4.2.2). Catalysed by phosphoglucomutase: CBR64_10270.
  2-Deoxy-D-ribose 5-phosphate <=> D-Glyceraldehyde 3-phosphate. 2-Deoxy-D-ribose 5-phosphate <=> D-Glyceraldehyde 3-phosphate + Acetaldehyde (R01066, EC 4.1.2.4). Catalysed by deoxyribose-phosphate aldolase: CBR64_15205.
  Deoxyribose <=> 2-Deoxy-D-ribose 5-phosphate. 2-Deoxy-D-ribose 5-phosphate + ADP <=> Deoxyribose + ATP (R02750, EC 2.7.1.15). Catalysed by ribokinase: CBR64_19715, CBR64_06085, CBR64_06735.

Modules complete in this genome:
  Glucuronate degradation, glucuronate => pyruvate + glyceraldehyde-3P (M00061)
  Pentose phosphate pathway (Pentose phosphate cycle) (M00004)
  PRPP biosynthesis, ribose-5P => PRPP (M00005)
  Pentose phosphate pathway, oxidative phase, glucose-6P => ribulose-5P (M00006)
  Pentose phosphate pathway, non-oxidative phase, fructose-6P => ribose-5P (M00007)
